# Sme2.5_03826.1_g00003.1 targets

Organism: Solanum melongena
Source: PlantRegMap
Method: promoter scan with the factor's binding motif, no further support

Genes with the motif in their promoter (1114):
Sme2.5_00001.1_g00021.1, Sme2.5_00001.1_g00050.1, Sme2.5_00002.1_g00028.1, Sme2.5_00004.1_g00005.1, Sme2.5_00006.1_g00006.1, Sme2.5_00006.1_g00026.1, Sme2.5_00006.1_g00041.1, Sme2.5_00007.1_g00018.1, Sme2.5_00009.1_g00001.1, Sme2.5_00013.1_g00021.1, Sme2.5_00015.1_g00030.1, Sme2.5_00015.1_g00035.1, Sme2.5_00017.1_g00019.1, Sme2.5_00017.1_g00037.1, Sme2.5_00023.1_g00002.1, Sme2.5_00026.1_g00006.1, Sme2.5_00026.1_g00020.1, Sme2.5_00028.1_g00030.1, Sme2.5_00032.1_g00023.1, Sme2.5_00038.1_g00007.1, Sme2.5_00042.1_g00001.1, Sme2.5_00048.1_g00007.1, Sme2.5_00050.1_g00010.1, Sme2.5_00052.1_g00021.1, Sme2.5_00058.1_g00009.1,
Sme2.5_00060.1_g00023.1, Sme2.5_00061.1_g00013.1, Sme2.5_00062.1_g00018.1, Sme2.5_00072.1_g00015.1, Sme2.5_00076.1_g00004.1, Sme2.5_00085.1_g00025.1, Sme2.5_00087.1_g00019.1, Sme2.5_00089.1_g00024.1, Sme2.5_00090.1_g00002.1, Sme2.5_00094.1_g00003.1, Sme2.5_00094.1_g00008.1, Sme2.5_00096.1_g00001.1, Sme2.5_00098.1_g00012.1, Sme2.5_00099.1_g00009.1, Sme2.5_00112.1_g00002.1, Sme2.5_00120.1_g00015.1, Sme2.5_00122.1_g00001.1, Sme2.5_00122.1_g00006.1, Sme2.5_00125.1_g00004.1, Sme2.5_00130.1_g00025.1, Sme2.5_00132.1_g00011.1, Sme2.5_00135.1_g00010.1, Sme2.5_00136.1_g00016.1, Sme2.5_00137.1_g00014.1, Sme2.5_00146.1_g00011.1,
Sme2.5_00147.1_g00012.1, Sme2.5_00147.1_g00015.1, Sme2.5_00151.1_g00011.1, Sme2.5_00162.1_g00004.1, Sme2.5_00170.1_g00014.1, Sme2.5_00170.1_g00020.1, Sme2.5_00171.1_g00004.1, Sme2.5_00173.1_g00003.1, Sme2.5_00173.1_g00007.1, Sme2.5_00181.1_g00002.1, Sme2.5_00186.1_g00004.1, Sme2.5_00187.1_g00010.1, Sme2.5_00193.1_g00021.1, Sme2.5_00204.1_g00012.1, Sme2.5_00208.1_g00010.1, Sme2.5_00208.1_g00011.1, Sme2.5_00209.1_g00009.1, Sme2.5_00216.1_g00005.1, Sme2.5_00216.1_g00006.1, Sme2.5_00216.1_g00008.1, Sme2.5_00216.1_g00021.1, Sme2.5_00220.1_g00008.1, Sme2.5_00220.1_g00014.1, Sme2.5_00224.1_g00010.1, Sme2.5_00226.1_g00033.1,
Sme2.5_00228.1_g00005.1, Sme2.5_00233.1_g00009.1, Sme2.5_00238.1_g00010.1, Sme2.5_00239.1_g00008.1, Sme2.5_00254.1_g00012.1, Sme2.5_00256.1_g00005.1, Sme2.5_00262.1_g00016.1, Sme2.5_00266.1_g00017.1, Sme2.5_00268.1_g00017.1, Sme2.5_00273.1_g00012.1, Sme2.5_00280.1_g00003.1, Sme2.5_00281.1_g00001.1, Sme2.5_00284.1_g00007.1, Sme2.5_00298.1_g00001.1, Sme2.5_00298.1_g00007.1, Sme2.5_00298.1_g00013.1, Sme2.5_00299.1_g00016.1, Sme2.5_00307.1_g00014.1, Sme2.5_00329.1_g00002.1, Sme2.5_00334.1_g00005.1, Sme2.5_00338.1_g00010.1, Sme2.5_00339.1_g00009.1, Sme2.5_00346.1_g00009.1, Sme2.5_00348.1_g00016.1, Sme2.5_00349.1_g00009.1,
Sme2.5_00354.1_g00005.1, Sme2.5_00355.1_g00005.1, Sme2.5_00356.1_g00012.1, Sme2.5_00361.1_g00003.1, Sme2.5_00377.1_g00009.1, Sme2.5_00389.1_g00001.1, Sme2.5_00400.1_g00003.1, Sme2.5_00401.1_g00003.1, Sme2.5_00404.1_g00006.1, Sme2.5_00407.1_g00004.1, Sme2.5_00408.1_g00009.1, Sme2.5_00413.1_g00004.1, Sme2.5_00413.1_g00005.1, Sme2.5_00413.1_g00010.1, Sme2.5_00413.1_g00012.1, Sme2.5_00417.1_g00002.1, Sme2.5_00417.1_g00006.1, Sme2.5_00420.1_g00015.1, Sme2.5_00426.1_g00007.1, Sme2.5_00429.1_g00006.1, Sme2.5_00445.1_g00010.1, Sme2.5_00453.1_g00002.1, Sme2.5_00457.1_g00005.1, Sme2.5_00465.1_g00014.1, Sme2.5_00465.1_g00015.1,
Sme2.5_00473.1_g00013.1, Sme2.5_00479.1_g00001.1, Sme2.5_00482.1_g00013.1, Sme2.5_00483.1_g00021.1, Sme2.5_00484.1_g00005.1, Sme2.5_00487.1_g00003.1, Sme2.5_00497.1_g00002.1, Sme2.5_00498.1_g00006.1, Sme2.5_00502.1_g00019.1, Sme2.5_00505.1_g00015.1, Sme2.5_00507.1_g00009.1, Sme2.5_00513.1_g00016.1, Sme2.5_00527.1_g00004.1, Sme2.5_00528.1_g00002.1, Sme2.5_00529.1_g00031.1, Sme2.5_00538.1_g00012.1, Sme2.5_00543.1_g00007.1, Sme2.5_00547.1_g00014.1, Sme2.5_00557.1_g00014.1, Sme2.5_00558.1_g00003.1, Sme2.5_00562.1_g00021.1, Sme2.5_00563.1_g00006.1, Sme2.5_00575.1_g00001.1, Sme2.5_00575.1_g00007.1, Sme2.5_00584.1_g00005.1,
Sme2.5_00585.1_g00001.1, Sme2.5_00585.1_g00009.1, Sme2.5_00594.1_g00006.1, Sme2.5_00595.1_g00010.1, Sme2.5_00602.1_g00008.1, Sme2.5_00608.1_g00012.1, Sme2.5_00616.1_g00002.1, Sme2.5_00620.1_g00009.1, Sme2.5_00622.1_g00020.1, Sme2.5_00622.1_g00027.1, Sme2.5_00624.1_g00001.1, Sme2.5_00625.1_g00013.1, Sme2.5_00627.1_g00008.1, Sme2.5_00634.1_g00011.1, Sme2.5_00648.1_g00007.1, Sme2.5_00654.1_g00011.1, Sme2.5_00656.1_g00008.1, Sme2.5_00660.1_g00011.1, Sme2.5_00662.1_g00008.1, Sme2.5_00664.1_g00003.1, Sme2.5_00668.1_g00014.1, Sme2.5_00675.1_g00005.1, Sme2.5_00681.1_g00003.1, Sme2.5_00687.1_g00002.1, Sme2.5_00687.1_g00023.1,
Sme2.5_00687.1_g00027.1, Sme2.5_00687.1_g00028.1, Sme2.5_00687.1_g00029.1, Sme2.5_00690.1_g00004.1, Sme2.5_00691.1_g00013.1, Sme2.5_00692.1_g00009.1, Sme2.5_00696.1_g00009.1, Sme2.5_00697.1_g00006.1, Sme2.5_00710.1_g00005.1, Sme2.5_00730.1_g00014.1, Sme2.5_00731.1_g00007.1, Sme2.5_00731.1_g00009.1, Sme2.5_00734.1_g00006.1, Sme2.5_00737.1_g00014.1, Sme2.5_00737.1_g00015.1, Sme2.5_00741.1_g00006.1, Sme2.5_00743.1_g00007.1, Sme2.5_00745.1_g00007.1, Sme2.5_00748.1_g00015.1, Sme2.5_00756.1_g00008.1, Sme2.5_00761.1_g00015.1, Sme2.5_00786.1_g00015.1, Sme2.5_00787.1_g00013.1, Sme2.5_00807.1_g00015.1, Sme2.5_00815.1_g00004.1,
Sme2.5_00823.1_g00001.1, Sme2.5_00825.1_g00007.1, Sme2.5_00827.1_g00007.1, Sme2.5_00828.1_g00001.1, Sme2.5_00831.1_g00009.1, Sme2.5_00833.1_g00002.1, Sme2.5_00835.1_g00017.1, Sme2.5_00835.1_g00018.1, Sme2.5_00852.1_g00002.1, Sme2.5_00855.1_g00013.1, Sme2.5_00857.1_g00021.1, Sme2.5_00867.1_g00010.1, Sme2.5_00869.1_g00007.1, Sme2.5_00870.1_g00007.1, Sme2.5_00870.1_g00014.1, Sme2.5_00877.1_g00003.1, Sme2.5_00894.1_g00004.1, Sme2.5_00894.1_g00010.1, Sme2.5_00894.1_g00014.1, Sme2.5_00908.1_g00009.1, Sme2.5_00923.1_g00001.1, Sme2.5_00933.1_g00011.1, Sme2.5_00939.1_g00004.1, Sme2.5_00939.1_g00009.1, Sme2.5_00944.1_g00016.1,
Sme2.5_00951.1_g00006.1, Sme2.5_00953.1_g00001.1, Sme2.5_00967.1_g00002.1, Sme2.5_00967.1_g00005.1, Sme2.5_00986.1_g00001.1, Sme2.5_00987.1_g00008.1, Sme2.5_00989.1_g00001.1, Sme2.5_01023.1_g00009.1, Sme2.5_01024.1_g00005.1, Sme2.5_01045.1_g00003.1, Sme2.5_01068.1_g00002.1, Sme2.5_01069.1_g00004.1, Sme2.5_01075.1_g00011.1, Sme2.5_01078.1_g00012.1, Sme2.5_01080.1_g00002.1, Sme2.5_01084.1_g00010.1, Sme2.5_01086.1_g00001.1, Sme2.5_01088.1_g00012.1, Sme2.5_01106.1_g00002.1, Sme2.5_01108.1_g00004.1, Sme2.5_01109.1_g00008.1, Sme2.5_01112.1_g00007.1, Sme2.5_01112.1_g00008.1, Sme2.5_01113.1_g00001.1, Sme2.5_01114.1_g00005.1,
Sme2.5_01137.1_g00004.1, Sme2.5_01140.1_g00018.1, Sme2.5_01141.1_g00009.1, Sme2.5_01142.1_g00003.1, Sme2.5_01154.1_g00005.1, Sme2.5_01156.1_g00003.1, Sme2.5_01158.1_g00001.1, Sme2.5_01167.1_g00009.1, Sme2.5_01173.1_g00003.1, Sme2.5_01175.1_g00004.1, Sme2.5_01198.1_g00004.1, Sme2.5_01219.1_g00009.1, Sme2.5_01219.1_g00015.1, Sme2.5_01220.1_g00002.1, Sme2.5_01221.1_g00004.1, Sme2.5_01229.1_g00004.1, Sme2.5_01230.1_g00004.1, Sme2.5_01230.1_g00005.1, Sme2.5_01230.1_g00006.1, Sme2.5_01239.1_g00003.1, Sme2.5_01241.1_g00011.1, Sme2.5_01242.1_g00011.1, Sme2.5_01252.1_g00008.1, Sme2.5_01252.1_g00009.1, Sme2.5_01257.1_g00007.1,
Sme2.5_01262.1_g00004.1, Sme2.5_01278.1_g00010.1, Sme2.5_01283.1_g00003.1, Sme2.5_01294.1_g00003.1, Sme2.5_01298.1_g00007.1, Sme2.5_01304.1_g00001.1, Sme2.5_01308.1_g00002.1, Sme2.5_01309.1_g00001.1, Sme2.5_01312.1_g00006.1, Sme2.5_01328.1_g00004.1, Sme2.5_01348.1_g00006.1, Sme2.5_01351.1_g00009.1, Sme2.5_01369.1_g00002.1, Sme2.5_01396.1_g00007.1, Sme2.5_01401.1_g00004.1, Sme2.5_01404.1_g00005.1, Sme2.5_01404.1_g00007.1, Sme2.5_01425.1_g00004.1, Sme2.5_01428.1_g00002.1, Sme2.5_01428.1_g00003.1, Sme2.5_01428.1_g00013.1, Sme2.5_01431.1_g00003.1, Sme2.5_01434.1_g00005.1, Sme2.5_01446.1_g00005.1, Sme2.5_01451.1_g00008.1,
Sme2.5_01455.1_g00004.1, Sme2.5_01463.1_g00001.1, Sme2.5_01472.1_g00001.1, Sme2.5_01473.1_g00003.1, Sme2.5_01482.1_g00006.1, Sme2.5_01498.1_g00008.1, Sme2.5_01500.1_g00005.1, Sme2.5_01508.1_g00009.1, Sme2.5_01521.1_g00024.1, Sme2.5_01535.1_g00002.1, Sme2.5_01540.1_g00008.1, Sme2.5_01547.1_g00012.1, Sme2.5_01563.1_g00006.1, Sme2.5_01568.1_g00006.1, Sme2.5_01568.1_g00007.1, Sme2.5_01578.1_g00008.1, Sme2.5_01598.1_g00014.1, Sme2.5_01599.1_g00007.1, Sme2.5_01604.1_g00012.1, Sme2.5_01613.1_g00007.1, Sme2.5_01621.1_g00004.1, Sme2.5_01624.1_g00005.1, Sme2.5_01625.1_g00006.1, Sme2.5_01626.1_g00008.1, Sme2.5_01627.1_g00001.1,
Sme2.5_01627.1_g00002.1, Sme2.5_01628.1_g00012.1, Sme2.5_01632.1_g00008.1, Sme2.5_01638.1_g00005.1, Sme2.5_01638.1_g00006.1, Sme2.5_01640.1_g00003.1, Sme2.5_01643.1_g00012.1, Sme2.5_01664.1_g00010.1, Sme2.5_01677.1_g00010.1, Sme2.5_01694.1_g00003.1, Sme2.5_01694.1_g00008.1, Sme2.5_01696.1_g00009.1, Sme2.5_01697.1_g00002.1, Sme2.5_01704.1_g00007.1, Sme2.5_01704.1_g00008.1, Sme2.5_01718.1_g00002.1, Sme2.5_01725.1_g00004.1, Sme2.5_01736.1_g00003.1, Sme2.5_01763.1_g00006.1, Sme2.5_01764.1_g00008.1, Sme2.5_01775.1_g00002.1, Sme2.5_01775.1_g00012.1, Sme2.5_01781.1_g00005.1, Sme2.5_01785.1_g00015.1, Sme2.5_01791.1_g00004.1,
Sme2.5_01797.1_g00002.1, Sme2.5_01801.1_g00007.1, Sme2.5_01804.1_g00007.1, Sme2.5_01818.1_g00001.1, Sme2.5_01820.1_g00003.1, Sme2.5_01821.1_g00008.1, Sme2.5_01839.1_g00004.1, Sme2.5_01842.1_g00003.1, Sme2.5_01851.1_g00002.1, Sme2.5_01852.1_g00004.1, Sme2.5_01861.1_g00002.1, Sme2.5_01872.1_g00003.1, Sme2.5_01885.1_g00006.1, Sme2.5_01887.1_g00007.1, Sme2.5_01892.1_g00006.1, Sme2.5_01892.1_g00007.1, Sme2.5_01897.1_g00008.1, Sme2.5_01898.1_g00004.1, Sme2.5_01940.1_g00001.1, Sme2.5_01954.1_g00006.1, Sme2.5_01957.1_g00005.1, Sme2.5_01980.1_g00012.1, Sme2.5_01984.1_g00013.1, Sme2.5_01997.1_g00009.1, Sme2.5_01998.1_g00004.1,
Sme2.5_02000.1_g00006.1, Sme2.5_02007.1_g00002.1, Sme2.5_02020.1_g00004.1, Sme2.5_02028.1_g00007.1, Sme2.5_02030.1_g00004.1, Sme2.5_02037.1_g00004.1, Sme2.5_02058.1_g00008.1, Sme2.5_02074.1_g00003.1, Sme2.5_02079.1_g00009.1, Sme2.5_02084.1_g00002.1, Sme2.5_02085.1_g00005.1, Sme2.5_02092.1_g00008.1, Sme2.5_02115.1_g00010.1, Sme2.5_02138.1_g00006.1, Sme2.5_02149.1_g00002.1, Sme2.5_02151.1_g00006.1, Sme2.5_02161.1_g00004.1, Sme2.5_02173.1_g00003.1, Sme2.5_02174.1_g00001.1, Sme2.5_02181.1_g00004.1, Sme2.5_02186.1_g00006.1, Sme2.5_02187.1_g00005.1, Sme2.5_02187.1_g00011.1, Sme2.5_02196.1_g00001.1, Sme2.5_02219.1_g00008.1,
Sme2.5_02227.1_g00004.1, Sme2.5_02230.1_g00012.1, Sme2.5_02233.1_g00010.1, Sme2.5_02234.1_g00002.1, Sme2.5_02236.1_g00008.1, Sme2.5_02245.1_g00004.1, Sme2.5_02256.1_g00006.1, Sme2.5_02260.1_g00004.1, Sme2.5_02279.1_g00004.1, Sme2.5_02280.1_g00003.1, Sme2.5_02306.1_g00002.1, Sme2.5_02312.1_g00009.1, Sme2.5_02320.1_g00002.1, Sme2.5_02329.1_g00004.1, Sme2.5_02333.1_g00001.1, Sme2.5_02351.1_g00012.1, Sme2.5_02357.1_g00003.1, Sme2.5_02385.1_g00007.1, Sme2.5_02386.1_g00009.1, Sme2.5_02389.1_g00001.1, Sme2.5_02404.1_g00003.1, Sme2.5_02411.1_g00003.1, Sme2.5_02430.1_g00007.1, Sme2.5_02431.1_g00003.1, Sme2.5_02432.1_g00005.1,
Sme2.5_02446.1_g00007.1, Sme2.5_02446.1_g00008.1, Sme2.5_02450.1_g00004.1, Sme2.5_02464.1_g00006.1, Sme2.5_02488.1_g00004.1, Sme2.5_02494.1_g00001.1, Sme2.5_02498.1_g00001.1, Sme2.5_02511.1_g00008.1, Sme2.5_02536.1_g00010.1, Sme2.5_02536.1_g00012.1, Sme2.5_02556.1_g00009.1, Sme2.5_02567.1_g00009.1, Sme2.5_02578.1_g00003.1, Sme2.5_02592.1_g00012.1, Sme2.5_02598.1_g00008.1, Sme2.5_02629.1_g00003.1, Sme2.5_02644.1_g00003.1, Sme2.5_02669.1_g00006.1, Sme2.5_02698.1_g00001.1, Sme2.5_02701.1_g00019.1, Sme2.5_02709.1_g00004.1, Sme2.5_02713.1_g00003.1, Sme2.5_02754.1_g00003.1, Sme2.5_02756.1_g00007.1, Sme2.5_02757.1_g00008.1,
Sme2.5_02768.1_g00002.1, Sme2.5_02768.1_g00006.1, Sme2.5_02771.1_g00003.1, Sme2.5_02776.1_g00001.1, Sme2.5_02791.1_g00005.1, Sme2.5_02809.1_g00015.1, Sme2.5_02833.1_g00003.1, Sme2.5_02841.1_g00001.1, Sme2.5_02847.1_g00007.1, Sme2.5_02857.1_g00004.1, Sme2.5_02862.1_g00003.1, Sme2.5_02904.1_g00004.1, Sme2.5_02905.1_g00006.1, Sme2.5_02916.1_g00001.1, Sme2.5_02924.1_g00003.1, Sme2.5_02927.1_g00004.1, Sme2.5_02932.1_g00011.1, Sme2.5_02956.1_g00001.1, Sme2.5_02956.1_g00002.1, Sme2.5_02958.1_g00004.1, Sme2.5_02984.1_g00001.1, Sme2.5_03022.1_g00002.1, Sme2.5_03025.1_g00002.1, Sme2.5_03043.1_g00002.1, Sme2.5_03061.1_g00005.1,
Sme2.5_03069.1_g00002.1, Sme2.5_03084.1_g00003.1, Sme2.5_03089.1_g00005.1, Sme2.5_03102.1_g00005.1, Sme2.5_03109.1_g00006.1, Sme2.5_03110.1_g00001.1, Sme2.5_03110.1_g00002.1, Sme2.5_03116.1_g00001.1, Sme2.5_03129.1_g00005.1, Sme2.5_03162.1_g00008.1, Sme2.5_03162.1_g00009.1, Sme2.5_03166.1_g00003.1, Sme2.5_03194.1_g00001.1, Sme2.5_03196.1_g00001.1, Sme2.5_03196.1_g00002.1, Sme2.5_03197.1_g00001.1, Sme2.5_03197.1_g00007.1, Sme2.5_03219.1_g00006.1, Sme2.5_03223.1_g00005.1, Sme2.5_03230.1_g00004.1, Sme2.5_03231.1_g00011.1, Sme2.5_03240.1_g00003.1, Sme2.5_03292.1_g00003.1, Sme2.5_03298.1_g00001.1, Sme2.5_03305.1_g00002.1,
Sme2.5_03310.1_g00008.1, Sme2.5_03333.1_g00009.1, Sme2.5_03337.1_g00007.1, Sme2.5_03383.1_g00006.1, Sme2.5_03408.1_g00002.1, Sme2.5_03410.1_g00003.1, Sme2.5_03415.1_g00011.1, Sme2.5_03465.1_g00001.1, Sme2.5_03474.1_g00001.1, Sme2.5_03481.1_g00002.1, Sme2.5_03493.1_g00004.1, Sme2.5_03512.1_g00007.1, Sme2.5_03527.1_g00002.1, Sme2.5_03529.1_g00006.1, Sme2.5_03541.1_g00003.1, Sme2.5_03546.1_g00002.1, Sme2.5_03564.1_g00003.1, Sme2.5_03565.1_g00007.1, Sme2.5_03568.1_g00008.1, Sme2.5_03569.1_g00005.1, Sme2.5_03584.1_g00004.1, Sme2.5_03592.1_g00006.1, Sme2.5_03596.1_g00008.1, Sme2.5_03601.1_g00001.1, Sme2.5_03604.1_g00005.1,
Sme2.5_03612.1_g00004.1, Sme2.5_03636.1_g00002.1, Sme2.5_03649.1_g00001.1, Sme2.5_03658.1_g00008.1, Sme2.5_03665.1_g00004.1, Sme2.5_03698.1_g00007.1, Sme2.5_03710.1_g00006.1, Sme2.5_03724.1_g00003.1, Sme2.5_03730.1_g00001.1, Sme2.5_03731.1_g00002.1, Sme2.5_03748.1_g00001.1, Sme2.5_03754.1_g00005.1, Sme2.5_03766.1_g00004.1, Sme2.5_03769.1_g00003.1, Sme2.5_03775.1_g00007.1, Sme2.5_03810.1_g00003.1, Sme2.5_03825.1_g00007.1, Sme2.5_03825.1_g00011.1, Sme2.5_03826.1_g00003.1, Sme2.5_03832.1_g00006.1, Sme2.5_03838.1_g00005.1, Sme2.5_03851.1_g00005.1, Sme2.5_03865.1_g00005.1, Sme2.5_03867.1_g00004.1, Sme2.5_03918.1_g00004.1,
Sme2.5_03930.1_g00007.1, Sme2.5_03969.1_g00007.1, Sme2.5_03972.1_g00002.1, Sme2.5_03976.1_g00001.1, Sme2.5_03990.1_g00007.1, Sme2.5_04000.1_g00001.1, Sme2.5_04009.1_g00006.1, Sme2.5_04022.1_g00007.1, Sme2.5_04037.1_g00001.1, Sme2.5_04046.1_g00002.1, Sme2.5_04063.1_g00003.1, Sme2.5_04063.1_g00005.1, Sme2.5_04089.1_g00002.1, Sme2.5_04102.1_g00022.1, Sme2.5_04102.1_g00023.1, Sme2.5_04106.1_g00008.1, Sme2.5_04168.1_g00003.1, Sme2.5_04206.1_g00004.1, Sme2.5_04229.1_g00006.1, Sme2.5_04235.1_g00005.1, Sme2.5_04245.1_g00001.1, Sme2.5_04254.1_g00005.1, Sme2.5_04259.1_g00003.1, Sme2.5_04273.1_g00001.1, Sme2.5_04277.1_g00004.1,
Sme2.5_04277.1_g00005.1, Sme2.5_04280.1_g00007.1, Sme2.5_04282.1_g00004.1, Sme2.5_04287.1_g00008.1, Sme2.5_04292.1_g00002.1, Sme2.5_04298.1_g00001.1, Sme2.5_04298.1_g00002.1, Sme2.5_04306.1_g00001.1, Sme2.5_04307.1_g00007.1, Sme2.5_04307.1_g00008.1, Sme2.5_04329.1_g00004.1, Sme2.5_04337.1_g00003.1, Sme2.5_04356.1_g00003.1, Sme2.5_04358.1_g00001.1, Sme2.5_04379.1_g00005.1, Sme2.5_04381.1_g00002.1, Sme2.5_04381.1_g00003.1, Sme2.5_04383.1_g00001.1, Sme2.5_04384.1_g00003.1, Sme2.5_04388.1_g00002.1, Sme2.5_04390.1_g00003.1, Sme2.5_04405.1_g00005.1, Sme2.5_04421.1_g00001.1, Sme2.5_04442.1_g00006.1, Sme2.5_04448.1_g00002.1,
Sme2.5_04454.1_g00010.1, Sme2.5_04463.1_g00002.1, Sme2.5_04465.1_g00001.1, Sme2.5_04478.1_g00003.1, Sme2.5_04479.1_g00003.1, Sme2.5_04479.1_g00004.1, Sme2.5_04489.1_g00003.1, Sme2.5_04507.1_g00004.1, Sme2.5_04509.1_g00003.1, Sme2.5_04513.1_g00004.1, Sme2.5_04537.1_g00003.1, Sme2.5_04540.1_g00004.1, Sme2.5_04555.1_g00007.1, Sme2.5_04557.1_g00003.1, Sme2.5_04562.1_g00006.1, Sme2.5_04568.1_g00001.1, Sme2.5_04584.1_g00002.1, Sme2.5_04592.1_g00004.1, Sme2.5_04628.1_g00002.1, Sme2.5_04661.1_g00001.1, Sme2.5_04661.1_g00003.1, Sme2.5_04666.1_g00001.1, Sme2.5_04668.1_g00005.1, Sme2.5_04702.1_g00007.1, Sme2.5_04745.1_g00003.1,
Sme2.5_04757.1_g00001.1, Sme2.5_04759.1_g00005.1, Sme2.5_04773.1_g00007.1, Sme2.5_04781.1_g00014.1, Sme2.5_04806.1_g00005.1, Sme2.5_04845.1_g00005.1, Sme2.5_04849.1_g00003.1, Sme2.5_04865.1_g00002.1, Sme2.5_04866.1_g00005.1, Sme2.5_04922.1_g00002.1, Sme2.5_04924.1_g00003.1, Sme2.5_04940.1_g00006.1, Sme2.5_04982.1_g00001.1, Sme2.5_04985.1_g00005.1, Sme2.5_05019.1_g00004.1, Sme2.5_05028.1_g00002.1, Sme2.5_05052.1_g00008.1, Sme2.5_05052.1_g00009.1, Sme2.5_05069.1_g00004.1, Sme2.5_05101.1_g00002.1, Sme2.5_05109.1_g00003.1, Sme2.5_05112.1_g00005.1, Sme2.5_05118.1_g00006.1, Sme2.5_05119.1_g00003.1, Sme2.5_05126.1_g00004.1,
Sme2.5_05136.1_g00004.1, Sme2.5_05166.1_g00001.1, Sme2.5_05174.1_g00002.1, Sme2.5_05175.1_g00002.1, Sme2.5_05200.1_g00005.1, Sme2.5_05223.1_g00001.1, Sme2.5_05265.1_g00005.1, Sme2.5_05282.1_g00004.1, Sme2.5_05298.1_g00001.1, Sme2.5_05343.1_g00008.1, Sme2.5_05346.1_g00005.1, Sme2.5_05351.1_g00003.1, Sme2.5_05356.1_g00009.1, Sme2.5_05369.1_g00003.1, Sme2.5_05377.1_g00003.1, Sme2.5_05392.1_g00003.1, Sme2.5_05398.1_g00009.1, Sme2.5_05402.1_g00002.1, Sme2.5_05420.1_g00003.1, Sme2.5_05423.1_g00004.1, Sme2.5_05425.1_g00002.1, Sme2.5_05498.1_g00001.1, Sme2.5_05509.1_g00002.1, Sme2.5_05536.1_g00004.1, Sme2.5_05551.1_g00006.1,
Sme2.5_05598.1_g00003.1, Sme2.5_05616.1_g00001.1, Sme2.5_05669.1_g00002.1, Sme2.5_05669.1_g00003.1, Sme2.5_05680.1_g00003.1, Sme2.5_05700.1_g00002.1, Sme2.5_05707.1_g00003.1, Sme2.5_05716.1_g00003.1, Sme2.5_05736.1_g00005.1, Sme2.5_05760.1_g00004.1, Sme2.5_05787.1_g00001.1, Sme2.5_05794.1_g00001.1, Sme2.5_05795.1_g00002.1, Sme2.5_05798.1_g00001.1, Sme2.5_05807.1_g00005.1, Sme2.5_05858.1_g00004.1, Sme2.5_05874.1_g00003.1, Sme2.5_05925.1_g00001.1, Sme2.5_05933.1_g00003.1, Sme2.5_05955.1_g00002.1, Sme2.5_05981.1_g00004.1, Sme2.5_06008.1_g00002.1, Sme2.5_06027.1_g00002.1, Sme2.5_06033.1_g00003.1, Sme2.5_06048.1_g00004.1,
Sme2.5_06048.1_g00005.1, Sme2.5_06053.1_g00002.1, Sme2.5_06064.1_g00001.1, Sme2.5_06065.1_g00005.1, Sme2.5_06083.1_g00010.1, Sme2.5_06085.1_g00003.1, Sme2.5_06114.1_g00002.1, Sme2.5_06123.1_g00005.1, Sme2.5_06126.1_g00001.1, Sme2.5_06127.1_g00001.1, Sme2.5_06168.1_g00002.1, Sme2.5_06175.1_g00002.1, Sme2.5_06180.1_g00002.1, Sme2.5_06195.1_g00003.1, Sme2.5_06200.1_g00003.1, Sme2.5_06222.1_g00003.1, Sme2.5_06233.1_g00002.1, Sme2.5_06252.1_g00001.1, Sme2.5_06260.1_g00001.1, Sme2.5_06267.1_g00004.1, Sme2.5_06291.1_g00003.1, Sme2.5_06349.1_g00007.1, Sme2.5_06350.1_g00003.1, Sme2.5_06414.1_g00003.1, Sme2.5_06420.1_g00001.1,
Sme2.5_06423.1_g00001.1, Sme2.5_06437.1_g00002.1, Sme2.5_06444.1_g00005.1, Sme2.5_06506.1_g00002.1, Sme2.5_06506.1_g00003.1, Sme2.5_06518.1_g00002.1, Sme2.5_06532.1_g00003.1, Sme2.5_06553.1_g00002.1, Sme2.5_06586.1_g00003.1, Sme2.5_06610.1_g00001.1, Sme2.5_06646.1_g00001.1, Sme2.5_06711.1_g00001.1, Sme2.5_06711.1_g00002.1, Sme2.5_06730.1_g00001.1, Sme2.5_06749.1_g00002.1, Sme2.5_06758.1_g00002.1, Sme2.5_06758.1_g00005.1, Sme2.5_06776.1_g00002.1, Sme2.5_06783.1_g00001.1, Sme2.5_06816.1_g00001.1, Sme2.5_06820.1_g00003.1, Sme2.5_06823.1_g00001.1, Sme2.5_06825.1_g00003.1, Sme2.5_06873.1_g00003.1, Sme2.5_06880.1_g00001.1,
Sme2.5_06897.1_g00005.1, Sme2.5_06902.1_g00003.1, Sme2.5_06910.1_g00003.1, Sme2.5_06921.1_g00001.1, Sme2.5_06921.1_g00002.1, Sme2.5_06928.1_g00002.1, Sme2.5_06936.1_g00003.1, Sme2.5_06955.1_g00002.1, Sme2.5_06966.1_g00001.1, Sme2.5_06973.1_g00003.1, Sme2.5_06974.1_g00003.1, Sme2.5_06987.1_g00001.1, Sme2.5_06987.1_g00003.1, Sme2.5_06993.1_g00001.1, Sme2.5_07000.1_g00002.1, Sme2.5_07011.1_g00001.1, Sme2.5_07045.1_g00003.1, Sme2.5_07057.1_g00001.1, Sme2.5_07057.1_g00002.1, Sme2.5_07072.1_g00003.1, Sme2.5_07078.1_g00003.1, Sme2.5_07095.1_g00001.1, Sme2.5_07096.1_g00004.1, Sme2.5_07131.1_g00002.1, Sme2.5_07186.1_g00002.1,
Sme2.5_07223.1_g00001.1, Sme2.5_07243.1_g00003.1, Sme2.5_07249.1_g00002.1, Sme2.5_07271.1_g00002.1, Sme2.5_07351.1_g00005.1, Sme2.5_07352.1_g00001.1, Sme2.5_07378.1_g00002.1, Sme2.5_07411.1_g00002.1, Sme2.5_07438.1_g00005.1, Sme2.5_07440.1_g00003.1, Sme2.5_07445.1_g00001.1, Sme2.5_07449.1_g00001.1, Sme2.5_07464.1_g00001.1, Sme2.5_07495.1_g00001.1, Sme2.5_07498.1_g00003.1, Sme2.5_07552.1_g00003.1, Sme2.5_07552.1_g00004.1, Sme2.5_07556.1_g00001.1, Sme2.5_07562.1_g00002.1, Sme2.5_07604.1_g00004.1, Sme2.5_07626.1_g00003.1, Sme2.5_07692.1_g00002.1, Sme2.5_07700.1_g00003.1, Sme2.5_07718.1_g00003.1, Sme2.5_07719.1_g00002.1,
Sme2.5_07783.1_g00003.1, Sme2.5_07784.1_g00002.1, Sme2.5_07794.1_g00001.1, Sme2.5_07822.1_g00004.1, Sme2.5_07827.1_g00001.1, Sme2.5_07840.1_g00001.1, Sme2.5_07845.1_g00002.1, Sme2.5_07861.1_g00002.1, Sme2.5_07896.1_g00002.1, Sme2.5_07933.1_g00002.1, Sme2.5_07939.1_g00005.1, Sme2.5_07941.1_g00001.1, Sme2.5_07953.1_g00005.1, Sme2.5_08029.1_g00008.1, Sme2.5_08058.1_g00004.1, Sme2.5_08058.1_g00006.1, Sme2.5_08090.1_g00002.1, Sme2.5_08100.1_g00003.1, Sme2.5_08208.1_g00001.1, Sme2.5_08220.1_g00003.1, Sme2.5_08222.1_g00001.1, Sme2.5_08275.1_g00002.1, Sme2.5_08285.1_g00002.1, Sme2.5_08301.1_g00001.1, Sme2.5_08327.1_g00003.1,
Sme2.5_08388.1_g00002.1, Sme2.5_08391.1_g00001.1, Sme2.5_08391.1_g00003.1, Sme2.5_08426.1_g00002.1, Sme2.5_08473.1_g00002.1, Sme2.5_08475.1_g00002.1, Sme2.5_08541.1_g00002.1, Sme2.5_08553.1_g00003.1, Sme2.5_08629.1_g00002.1, Sme2.5_08655.1_g00004.1, Sme2.5_08702.1_g00005.1, Sme2.5_08744.1_g00006.1, Sme2.5_08759.1_g00003.1, Sme2.5_08764.1_g00001.1, Sme2.5_08766.1_g00003.1, Sme2.5_08775.1_g00002.1, Sme2.5_08819.1_g00001.1, Sme2.5_08837.1_g00002.1, Sme2.5_08840.1_g00004.1, Sme2.5_08858.1_g00001.1, Sme2.5_08887.1_g00003.1, Sme2.5_08926.1_g00001.1, Sme2.5_08937.1_g00001.1, Sme2.5_08943.1_g00005.1, Sme2.5_08967.1_g00004.1,
Sme2.5_08983.1_g00001.1, Sme2.5_08986.1_g00002.1, Sme2.5_08994.1_g00001.1, Sme2.5_09052.1_g00002.1, Sme2.5_09063.1_g00001.1, Sme2.5_09072.1_g00003.1, Sme2.5_09073.1_g00002.1, Sme2.5_09102.1_g00010.1, Sme2.5_09146.1_g00001.1, Sme2.5_09160.1_g00002.1, Sme2.5_09222.1_g00006.1, Sme2.5_09223.1_g00002.1, Sme2.5_09236.1_g00001.1, Sme2.5_09262.1_g00001.1, Sme2.5_09262.1_g00002.1, Sme2.5_09276.1_g00003.1, Sme2.5_09300.1_g00001.1, Sme2.5_09303.1_g00003.1, Sme2.5_09380.1_g00001.1, Sme2.5_09441.1_g00003.1, Sme2.5_09461.1_g00002.1, Sme2.5_09469.1_g00003.1, Sme2.5_09484.1_g00003.1, Sme2.5_09506.1_g00002.1, Sme2.5_09509.1_g00004.1,
Sme2.5_09524.1_g00001.1, Sme2.5_09594.1_g00002.1, Sme2.5_09598.1_g00001.1, Sme2.5_09610.1_g00001.1, Sme2.5_09636.1_g00002.1, Sme2.5_09639.1_g00002.1, Sme2.5_09649.1_g00001.1, Sme2.5_09669.1_g00004.1, Sme2.5_09737.1_g00002.1, Sme2.5_09781.1_g00002.1, Sme2.5_09797.1_g00002.1, Sme2.5_09804.1_g00002.1, Sme2.5_09807.1_g00002.1, Sme2.5_09810.1_g00002.1, Sme2.5_09828.1_g00001.1, Sme2.5_09837.1_g00004.1, Sme2.5_09874.1_g00001.1, Sme2.5_09929.1_g00001.1, Sme2.5_09934.1_g00001.1, Sme2.5_09937.1_g00002.1, Sme2.5_09953.1_g00001.1, Sme2.5_09961.1_g00003.1, Sme2.5_09968.1_g00004.1, Sme2.5_10022.1_g00001.1, Sme2.5_10059.1_g00003.1,
Sme2.5_10094.1_g00002.1, Sme2.5_10096.1_g00003.1, Sme2.5_10130.1_g00002.1, Sme2.5_10194.1_g00002.1, Sme2.5_10197.1_g00001.1, Sme2.5_10203.1_g00001.1, Sme2.5_10220.1_g00003.1, Sme2.5_10323.1_g00001.1, Sme2.5_10352.1_g00004.1, Sme2.5_10359.1_g00002.1, Sme2.5_10385.1_g00002.1, Sme2.5_10406.1_g00002.1, Sme2.5_10419.1_g00001.1, Sme2.5_10424.1_g00003.1, Sme2.5_10441.1_g00001.1, Sme2.5_10490.1_g00002.1, Sme2.5_10495.1_g00001.1, Sme2.5_10506.1_g00001.1, Sme2.5_10578.1_g00003.1, Sme2.5_10579.1_g00002.1, Sme2.5_10596.1_g00001.1, Sme2.5_10660.1_g00001.1, Sme2.5_10794.1_g00002.1, Sme2.5_10811.1_g00001.1, Sme2.5_10900.1_g00001.1,
Sme2.5_10930.1_g00002.1, Sme2.5_10954.1_g00001.1, Sme2.5_10960.1_g00001.1, Sme2.5_11029.1_g00001.1, Sme2.5_11038.1_g00003.1, Sme2.5_11053.1_g00001.1, Sme2.5_11088.1_g00001.1, Sme2.5_11154.1_g00002.1, Sme2.5_11155.1_g00001.1, Sme2.5_11193.1_g00002.1, Sme2.5_11289.1_g00001.1, Sme2.5_11295.1_g00002.1, Sme2.5_11371.1_g00003.1, Sme2.5_11472.1_g00003.1, Sme2.5_11491.1_g00003.1, Sme2.5_11506.1_g00006.1, Sme2.5_11532.1_g00001.1, Sme2.5_11532.1_g00002.1, Sme2.5_11549.1_g00002.1, Sme2.5_11570.1_g00002.1, Sme2.5_11591.1_g00001.1, Sme2.5_11594.1_g00001.1, Sme2.5_11618.1_g00001.1, Sme2.5_11618.1_g00002.1, Sme2.5_11639.1_g00001.1,
Sme2.5_11698.1_g00001.1, Sme2.5_11729.1_g00001.1, Sme2.5_11822.1_g00001.1, Sme2.5_11843.1_g00001.1, Sme2.5_11858.1_g00003.1, Sme2.5_11903.1_g00001.1, Sme2.5_11951.1_g00001.1, Sme2.5_12070.1_g00007.1, Sme2.5_12096.1_g00001.1, Sme2.5_12100.1_g00002.1, Sme2.5_12154.1_g00001.1, Sme2.5_12175.1_g00002.1, Sme2.5_12192.1_g00001.1, Sme2.5_12254.1_g00007.1, Sme2.5_12279.1_g00001.1, Sme2.5_12280.1_g00002.1, Sme2.5_12306.1_g00005.1, Sme2.5_12343.1_g00002.1, Sme2.5_12348.1_g00001.1, Sme2.5_12375.1_g00002.1, Sme2.5_12389.1_g00001.1, Sme2.5_12457.1_g00002.1, Sme2.5_12533.1_g00001.1, Sme2.5_12564.1_g00001.1, Sme2.5_12577.1_g00001.1,
Sme2.5_12592.1_g00001.1, Sme2.5_12624.1_g00001.1, Sme2.5_12639.1_g00001.1, Sme2.5_12648.1_g00001.1, Sme2.5_12687.1_g00002.1, Sme2.5_12717.1_g00002.1, Sme2.5_12734.1_g00002.1, Sme2.5_12760.1_g00002.1, Sme2.5_12763.1_g00002.1, Sme2.5_12768.1_g00002.1, Sme2.5_12861.1_g00001.1, Sme2.5_12862.1_g00001.1, Sme2.5_13035.1_g00002.1, Sme2.5_13045.1_g00002.1, Sme2.5_13344.1_g00001.1, Sme2.5_13348.1_g00001.1, Sme2.5_13443.1_g00001.1, Sme2.5_13454.1_g00002.1, Sme2.5_13495.1_g00001.1, Sme2.5_13515.1_g00001.1, Sme2.5_13543.1_g00001.1, Sme2.5_13549.1_g00002.1, Sme2.5_13646.1_g00001.1, Sme2.5_13833.1_g00002.1, Sme2.5_13846.1_g00001.1,
Sme2.5_13923.1_g00001.1, Sme2.5_14083.1_g00001.1, Sme2.5_14148.1_g00001.1, Sme2.5_14266.1_g00001.1, Sme2.5_14314.1_g00003.1, Sme2.5_14445.1_g00003.1, Sme2.5_14540.1_g00002.1, Sme2.5_14653.1_g00001.1, Sme2.5_14751.1_g00001.1, Sme2.5_14823.1_g00002.1, Sme2.5_14953.1_g00002.1, Sme2.5_14984.1_g00002.1, Sme2.5_15091.1_g00003.1, Sme2.5_15198.1_g00003.1, Sme2.5_15245.1_g00001.1, Sme2.5_15262.1_g00001.1, Sme2.5_15365.1_g00001.1, Sme2.5_15372.1_g00001.1, Sme2.5_15407.1_g00002.1, Sme2.5_15421.1_g00001.1, Sme2.5_15456.1_g00001.1, Sme2.5_15568.1_g00001.1, Sme2.5_15644.1_g00001.1, Sme2.5_15703.1_g00001.1, Sme2.5_16169.1_g00001.1,
Sme2.5_16259.1_g00001.1, Sme2.5_16271.1_g00001.1, Sme2.5_16338.1_g00002.1, Sme2.5_16480.1_g00002.1, Sme2.5_16528.1_g00001.1, Sme2.5_16680.1_g00001.1, Sme2.5_16757.1_g00001.1, Sme2.5_16803.1_g00002.1, Sme2.5_17041.1_g00001.1, Sme2.5_17154.1_g00001.1, Sme2.5_17270.1_g00001.1, Sme2.5_17330.1_g00001.1, Sme2.5_17420.1_g00001.1, Sme2.5_17473.1_g00002.1, Sme2.5_17479.1_g00001.1, Sme2.5_17554.1_g00002.1, Sme2.5_17727.1_g00001.1, Sme2.5_17749.1_g00001.1, Sme2.5_17965.1_g00001.1, Sme2.5_18308.1_g00001.1, Sme2.5_18423.1_g00003.1, Sme2.5_18511.1_g00002.1, Sme2.5_18583.1_g00001.1, Sme2.5_18779.1_g00001.1, Sme2.5_18917.1_g00002.1,
Sme2.5_19046.1_g00002.1, Sme2.5_19051.1_g00002.1, Sme2.5_19130.1_g00001.1, Sme2.5_19147.1_g00001.1, Sme2.5_19681.1_g00001.1, Sme2.5_19730.1_g00001.1, Sme2.5_19827.1_g00001.1, Sme2.5_19901.1_g00001.1, Sme2.5_19947.1_g00001.1, Sme2.5_19996.1_g00002.1, Sme2.5_20380.1_g00001.1, Sme2.5_20497.1_g00002.1, Sme2.5_20522.1_g00001.1, Sme2.5_20601.1_g00001.1, Sme2.5_20665.1_g00001.1, Sme2.5_20715.1_g00001.1, Sme2.5_20760.1_g00001.1, Sme2.5_20803.1_g00001.1, Sme2.5_20804.1_g00001.1, Sme2.5_21011.1_g00001.1, Sme2.5_21119.1_g00001.1, Sme2.5_21330.1_g00001.1, Sme2.5_21343.1_g00001.1, Sme2.5_21378.1_g00001.1, Sme2.5_21821.1_g00001.1,
Sme2.5_22006.1_g00001.1, Sme2.5_22165.1_g00001.1, Sme2.5_22210.1_g00001.1, Sme2.5_22473.1_g00001.1, Sme2.5_22559.1_g00001.1, Sme2.5_22616.1_g00001.1, Sme2.5_22682.1_g00001.1, Sme2.5_22705.1_g00001.1, Sme2.5_22865.1_g00001.1, Sme2.5_23183.1_g00001.1, Sme2.5_23298.1_g00001.1, Sme2.5_23335.1_g00002.1, Sme2.5_23342.1_g00001.1, Sme2.5_23344.1_g00001.1, Sme2.5_23580.1_g00001.1, Sme2.5_23933.1_g00001.1, Sme2.5_24025.1_g00001.1, Sme2.5_24484.1_g00001.1, Sme2.5_24887.1_g00002.1, Sme2.5_24927.1_g00001.1, Sme2.5_24988.1_g00001.1, Sme2.5_25781.1_g00001.1, Sme2.5_25792.1_g00001.1, Sme2.5_25982.1_g00001.1, Sme2.5_26151.1_g00001.1,
Sme2.5_26298.1_g00001.1, Sme2.5_26307.1_g00001.1, Sme2.5_26761.1_g00001.1, Sme2.5_26969.1_g00001.1, Sme2.5_27409.1_g00001.1, Sme2.5_27569.1_g00001.1, Sme2.5_29005.1_g00001.1, Sme2.5_29342.1_g00001.1, Sme2.5_29402.1_g00001.1, Sme2.5_29581.1_g00001.1, Sme2.5_29617.1_g00001.1, Sme2.5_29638.1_g00001.1, Sme2.5_31566.1_g00001.1, Sme2.5_33753.1_g00001.1
